One subsystem of ecModel_batch (Yeast-Species-GEMs, ec_Saccharomyces_eubayanus_GEM), a genome-scale metabolic model of Saccharomyces eubayanus: 125 reactions and 25 genes.

reaction | equation | compartment | EC | gene rule | PMID
C-s24 sterol reductase | ergosta-5,7,22,24(28)-tetraen-3beta-ol + H+ + NADPH => ergosterol + NADP(+) | endoplasmic reticulum | 1.3.1.71 | ERG4 [A0A0L8RJ03_SACEU] | -
lanosterol synthase | (S)-2,3-epoxysqualene => lanosterol | cytoplasm | 5.4.99.7 | ERG7 [A0A0L8RJ09_SACEU] | -
cytochrome P450 lanosterol 14-alpha-demethylase (NADP) (No1) | 2 H+ + lanosterol + 3 NADPH + 3 oxygen + 8.1699e-05 prot_A0A0L8RBD7 + 8.1699e-05 prot_A0A0L8RI31 => 4,4-dimethyl-5alpha-cholesta-8,14,24-trien-3beta-ol + formate + 4 H2O + 3 NADP(+) | cytoplasm | - | ERG11 [A0A0L8RBD7_SACEU] and NCP1 [A0A0L8RI31_SACEU] | -
C-14 sterol reductase | 4,4-dimethyl-5alpha-cholesta-8,14,24-trien-3beta-ol + H+ + NADPH => 14-demethyllanosterol + NADP(+) | cytoplasm | 1.3.1.70 | ERG24 [A0A0L8RBT3_SACEU] | -
C-4 sterol methyl oxidase (4,4-dimethylzymosterol) | 14-demethyllanosterol + 3 H+ + 3 NADPH + 3 oxygen => 4beta-methylzymosterol-4alpha-carboxylic acid + 4 H2O + 3 NADP(+) | cytoplasm | 1.14.13.72 | ERG25 [A0A0L8RJD9_SACEU] | -
C-3 sterol dehydrogenase (4-methylzymosterol) | 4beta-methylzymosterol-4alpha-carboxylic acid + NAD => 3-dehydro-4-methylzymosterol + CO2 + H+ + NADH | cytoplasm | 1.1.1.170 | ERG26 [A0A0L8RJ83_SACEU] | -
C-3 sterol keto reductase (4-methylzymosterol) | 3-dehydro-4-methylzymosterol + H+ + NADPH => 4alpha-methylzymosterol + NADP(+) | cytoplasm | 1.1.1.270 | ERG27 [A0A0L8RF24_SACEU] | -
C-4 methyl sterol oxidase | 4alpha-methylzymosterol + H+ + NADPH + oxygen => H2O + NADP(+) + zymosterol intermediate 1a | cytoplasm | 1.14.13.72 | ERG25 [A0A0L8RJD9_SACEU] | -
C-3 sterol dehydrogenase | NADP(+) + zymosterol intermediate 1c => CO2 + H+ + NADPH + zymosterol intermediate 2 | cytoplasm | 1.1.1.170 | ERG26 [A0A0L8RJ83_SACEU] | -
C-3 sterol keto reductase (zymosterol) | H+ + NADPH + zymosterol intermediate 2 => NADP(+) + zymosterol | cytoplasm | 1.1.1.270 | ERG27 [A0A0L8RF24_SACEU] | -
S-adenosyl-methionine delta-24-sterol-c-methyltransferase (No1) | S-adenosyl-L-methionine + zymosterol + 0.025253 prot_A0A0L8RD23 => fecosterol + H+ + S-adenosyl-L-homocysteine | cytoplasm | - | ERG6 [A0A0L8RD23_SACEU] | -
C-8 sterol isomerase | fecosterol => episterol | cytoplasm | 5.-.-.- | ERG2 [A0A0L8RDT4_SACEU] | -
C-5 sterol desaturase | episterol + H+ + NADPH + oxygen => ergosta-5,7,24(28)-trien-3beta-ol + 2 H2O + NADP(+) | cytoplasm | 1.14.19.20 | ERG3 [A0A0L8RE99_SACEU] | -
C-22 sterol desaturase (NADP) | ergosta-5,7,24(28)-trien-3beta-ol + H+ + NADPH + oxygen => ergosta-5,7,22,24(28)-tetraen-3beta-ol + 2 H2O + NADP(+) | cytoplasm | 1.14.19.41 | ERG5 [A0A0L8RD29_SACEU] | -
C-4 methyl sterol oxidase | H+ + NADPH + oxygen + zymosterol intermediate 1a => 2 H2O + NADP(+) + zymosterol intermediate 1b | cytoplasm | 1.14.13.72 | ERG25 [A0A0L8RJD9_SACEU] | -
C-4 methyl sterol oxidase | H+ + NADPH + oxygen + zymosterol intermediate 1b => H2O + NADP(+) + zymosterol intermediate 1c | cytoplasm | 1.14.13.72 | ERG25 [A0A0L8RJD9_SACEU] | -
squalene epoxidase (NAD) | H+ + NADH + oxygen + squalene => (S)-2,3-epoxysqualene + H2O + NAD | endoplasmic reticulum | 1.14.14.17 | ERG1 [A0A0L8RJN1_SACEU] | -
squalene epoxidase (NADP) | H+ + NADPH + oxygen + squalene => (S)-2,3-epoxysqualene + H2O + NADP(+) | endoplasmic reticulum | 1.14.14.17 | ERG1 [A0A0L8RJN1_SACEU] | -
squalene synthase | 2 farnesyl diphosphate + H+ + NADPH => 2 diphosphate + NADP(+) + squalene | cytoplasm | 2.5.1.21 | ERG9 [A0A0L8RIH7_SACEU] | -
diacylglycerol acyltransferase (1-16:0, 2-16:1, 3-16:0), ER membrane | palmitoyl-CoA + diglyceride (1-16:0, 2-16:1) => CoA + triglyceride (1-16:0, 2-16:1, 3-16:0) | endoplasmic reticulum membrane | 2.3.1.20, 2.3.1.22, 2.3.1.26 | ARE1 [YCR048W] or ARE2 [A0A0L8RME6_SACEU] or DGA1 [A0A0L8RBC1_SACEU] | -
diacylglycerol acyltransferase (1-16:0, 2-18:1, 3-16:0), ER membrane | palmitoyl-CoA + diglyceride (1-16:0, 2-18:1) => CoA + triglyceride (1-16:0, 2-18:1, 3-16:0) | endoplasmic reticulum membrane | 2.3.1.20, 2.3.1.22, 2.3.1.26 | ARE1 [YCR048W] or ARE2 [A0A0L8RME6_SACEU] or DGA1 [A0A0L8RBC1_SACEU] | -
diacylglycerol acyltransferase (1-16:1, 2-16:1, 3-16:0), ER membrane | palmitoyl-CoA + diglyceride (1-16:1, 2-16:1) => CoA + triglyceride (1-16:1, 2-16:1, 3-16:0) | endoplasmic reticulum membrane | 2.3.1.20, 2.3.1.22, 2.3.1.26 | ARE1 [YCR048W] or ARE2 [A0A0L8RME6_SACEU] or DGA1 [A0A0L8RBC1_SACEU] | -
diacylglycerol acyltransferase (1-16:1, 2-18:1, 3-16:0), ER membrane | palmitoyl-CoA + diglyceride (1-16:1, 2-18:1) => CoA + triglyceride (1-16:1, 2-18:1, 3-16:0) | endoplasmic reticulum membrane | 2.3.1.20, 2.3.1.22, 2.3.1.26 | ARE1 [YCR048W] or ARE2 [A0A0L8RME6_SACEU] or DGA1 [A0A0L8RBC1_SACEU] | -
diacylglycerol acyltransferase (1-18:0, 2-16:1, 3-16:0), ER membrane | palmitoyl-CoA + diglyceride (1-18:0, 2-16:1) => CoA + triglyceride (1-18:0, 2-16:1, 3-16:0) | endoplasmic reticulum membrane | 2.3.1.20, 2.3.1.22, 2.3.1.26 | ARE1 [YCR048W] or ARE2 [A0A0L8RME6_SACEU] or DGA1 [A0A0L8RBC1_SACEU] | -
diacylglycerol acyltransferase (1-18:0, 2-18:1, 3-16:0), ER membrane | palmitoyl-CoA + diglyceride (1-18:0, 2-18:1) => CoA + triglyceride (1-18:0, 2-18:1, 3-16:0) | endoplasmic reticulum membrane | 2.3.1.20, 2.3.1.22, 2.3.1.26 | ARE1 [YCR048W] or ARE2 [A0A0L8RME6_SACEU] or DGA1 [A0A0L8RBC1_SACEU] | -
diacylglycerol acyltransferase (1-18:1, 2-16:1, 3-16:0), ER membrane | palmitoyl-CoA + diglyceride (1-18:1, 2-16:1) => CoA + triglyceride (1-18:1, 2-16:1, 3-16:0) | endoplasmic reticulum membrane | 2.3.1.20, 2.3.1.22, 2.3.1.26 | ARE1 [YCR048W] or ARE2 [A0A0L8RME6_SACEU] or DGA1 [A0A0L8RBC1_SACEU] | -
diacylglycerol acyltransferase (1-18:1, 2-18:1, 3-16:0), ER membrane | palmitoyl-CoA + diglyceride (1-18:1, 2-18:1) => CoA + triglyceride (1-18:1, 2-18:1, 3-16:0) | endoplasmic reticulum membrane | 2.3.1.20, 2.3.1.22, 2.3.1.26 | ARE1 [YCR048W] or ARE2 [A0A0L8RME6_SACEU] or DGA1 [A0A0L8RBC1_SACEU] | -
diacylglycerol acyltransferase (1-16:0, 2-16:1, 3-18:0), ER membrane | stearoyl-CoA + diglyceride (1-16:0, 2-16:1) => CoA + triglyceride (1-16:0, 2-16:1, 3-18:0) | endoplasmic reticulum membrane | 2.3.1.20, 2.3.1.22, 2.3.1.26 | ARE1 [YCR048W] or ARE2 [A0A0L8RME6_SACEU] or DGA1 [A0A0L8RBC1_SACEU] | -
diacylglycerol acyltransferase (1-16:0, 2-18:1, 3-18:0), ER membrane | stearoyl-CoA + diglyceride (1-16:0, 2-18:1) => CoA + triglyceride (1-16:0, 2-18:1, 3-18:0) | endoplasmic reticulum membrane | 2.3.1.20, 2.3.1.22, 2.3.1.26 | ARE1 [YCR048W] or ARE2 [A0A0L8RME6_SACEU] or DGA1 [A0A0L8RBC1_SACEU] | -
diacylglycerol acyltransferase (1-16:1, 2-16:1, 3-18:0), ER membrane | stearoyl-CoA + diglyceride (1-16:1, 2-16:1) => CoA + triglyceride (1-16:1, 2-16:1, 3-18:0) | endoplasmic reticulum membrane | 2.3.1.20, 2.3.1.22, 2.3.1.26 | ARE1 [YCR048W] or ARE2 [A0A0L8RME6_SACEU] or DGA1 [A0A0L8RBC1_SACEU] | -
diacylglycerol acyltransferase (1-16:1, 2-18:1, 3-18:0), ER membrane | stearoyl-CoA + diglyceride (1-16:1, 2-18:1) => CoA + triglyceride (1-16:1, 2-18:1, 3-18:0) | endoplasmic reticulum membrane | 2.3.1.20, 2.3.1.22, 2.3.1.26 | ARE1 [YCR048W] or ARE2 [A0A0L8RME6_SACEU] or DGA1 [A0A0L8RBC1_SACEU] | -
diacylglycerol acyltransferase (1-18:0, 2-16:1, 3-18:0), ER membrane | stearoyl-CoA + diglyceride (1-18:0, 2-16:1) => CoA + triglyceride (1-18:0, 2-16:1, 3-18:0) | endoplasmic reticulum membrane | 2.3.1.20, 2.3.1.22, 2.3.1.26 | ARE1 [YCR048W] or ARE2 [A0A0L8RME6_SACEU] or DGA1 [A0A0L8RBC1_SACEU] | -
diacylglycerol acyltransferase (1-18:0, 2-18:1, 3-18:0), ER membrane | stearoyl-CoA + diglyceride (1-18:0, 2-18:1) => CoA + triglyceride (1-18:0, 2-18:1, 3-18:0) | endoplasmic reticulum membrane | 2.3.1.20, 2.3.1.22, 2.3.1.26 | ARE1 [YCR048W] or ARE2 [A0A0L8RME6_SACEU] or DGA1 [A0A0L8RBC1_SACEU] | -
diacylglycerol acyltransferase (1-18:1, 2-16:1, 3-18:0), ER membrane | stearoyl-CoA + diglyceride (1-18:1, 2-16:1) => CoA + triglyceride (1-18:1, 2-16:1, 3-18:0) | endoplasmic reticulum membrane | 2.3.1.20, 2.3.1.22, 2.3.1.26 | ARE1 [YCR048W] or ARE2 [A0A0L8RME6_SACEU] or DGA1 [A0A0L8RBC1_SACEU] | -
diacylglycerol acyltransferase (1-18:1, 2-18:1, 3-18:0), ER membrane | stearoyl-CoA + diglyceride (1-18:1, 2-18:1) => CoA + triglyceride (1-18:1, 2-18:1, 3-18:0) | endoplasmic reticulum membrane | 2.3.1.20, 2.3.1.22, 2.3.1.26 | ARE1 [YCR048W] or ARE2 [A0A0L8RME6_SACEU] or DGA1 [A0A0L8RBC1_SACEU] | -
ergosteryl ester hydrolase (16:1), lipid particle | ergosteryl palmitoleate + H2O => ergosterol + H+ + palmitoleate | lipid particle | 3.1.1.13 | TGL1 [A0A0L8RG77_SACEU] or YEH1 [A0A0L8RE63_SACEU] | -
ergosteryl ester hydrolase (18:1), lipid particle | H2O + ergosteryl oleate => ergosterol + H+ + oleate | lipid particle | 3.1.1.13 | TGL1 [A0A0L8RG77_SACEU] or YEH1 [A0A0L8RE63_SACEU] | -
TAG lipase (1-16:0, 2-16:1, 3-16:0), lipid particle | triglyceride (1-16:0, 2-16:1, 3-16:0) + H2O => H+ + palmitate + diglyceride (1-16:0, 2-16:1) | lipid particle | 3.1.1.-, 3.1.1.3 | LDH1 [A0A0L8RLX5_SACEU] or TGL4 [Saccharomyces_eubayanus@Seq_261] or TGL3 [A0A0L8RDZ1_SACEU] or TGL5 [YOR081C] or ATG15 [A0A0L8RMN3_SACEU] | -
TAG lipase (1-16:0, 2-16:1, 3-16:1), lipid particle | triglyceride (1-16:0, 2-16:1, 3-16:1) + H2O => H+ + palmitoleate + diglyceride (1-16:0, 2-16:1) | lipid particle | 3.1.1.-, 3.1.1.3 | LDH1 [A0A0L8RLX5_SACEU] or TGL4 [Saccharomyces_eubayanus@Seq_261] or TGL3 [A0A0L8RDZ1_SACEU] or TGL5 [YOR081C] | -
TAG lipase (1-16:0, 2-16:1, 3-18:0), lipid particle | triglyceride (1-16:0, 2-16:1, 3-18:0) + H2O => H+ + stearate + diglyceride (1-16:0, 2-16:1) | lipid particle | 3.1.1.-, 3.1.1.3 | LDH1 [A0A0L8RLX5_SACEU] or TGL4 [Saccharomyces_eubayanus@Seq_261] or TGL3 [A0A0L8RDZ1_SACEU] or TGL5 [YOR081C] | -
TAG lipase (1-16:0, 2-16:1, 3-18:1), lipid particle | triglyceride (1-16:0, 2-16:1, 3-18:1) + H2O => H+ + oleate + diglyceride (1-16:0, 2-16:1) | lipid particle | 3.1.1.-, 3.1.1.3 | LDH1 [A0A0L8RLX5_SACEU] or TGL4 [Saccharomyces_eubayanus@Seq_261] or TGL3 [A0A0L8RDZ1_SACEU] or TGL5 [YOR081C] | -
TAG lipase (1-16:1, 2-16:1, 3-16:0), lipid particle | triglyceride (1-16:1, 2-16:1, 3-16:0) + H2O => H+ + palmitate + diglyceride (1-16:1, 2-16:1) | lipid particle | 3.1.1.-, 3.1.1.3 | LDH1 [A0A0L8RLX5_SACEU] or TGL4 [Saccharomyces_eubayanus@Seq_261] or TGL3 [A0A0L8RDZ1_SACEU] or TGL5 [YOR081C] | -
TAG lipase (1-16:1, 2-16:1, 3-16:1), lipid particle | triglyceride (1-16:1, 2-16:1, 3-16:1) + H2O => H+ + palmitoleate + diglyceride (1-16:1, 2-16:1) | lipid particle | 3.1.1.-, 3.1.1.3 | LDH1 [A0A0L8RLX5_SACEU] or TGL4 [Saccharomyces_eubayanus@Seq_261] or TGL3 [A0A0L8RDZ1_SACEU] or TGL5 [YOR081C] | -
TAG lipase (1-16:1, 2-16:1, 3-18:0), lipid particle | triglyceride (1-16:1, 2-16:1, 3-18:0) + H2O => H+ + stearate + diglyceride (1-16:1, 2-16:1) | lipid particle | 3.1.1.-, 3.1.1.3 | LDH1 [A0A0L8RLX5_SACEU] or TGL4 [Saccharomyces_eubayanus@Seq_261] or TGL3 [A0A0L8RDZ1_SACEU] or TGL5 [YOR081C] | -
TAG lipase (1-16:1, 2-16:1, 3-18:1), lipid particle | triglyceride (1-16:1, 2-16:1, 3-18:1) + H2O => H+ + oleate + diglyceride (1-16:1, 2-16:1) | lipid particle | 3.1.1.-, 3.1.1.3 | LDH1 [A0A0L8RLX5_SACEU] or TGL4 [Saccharomyces_eubayanus@Seq_261] or TGL3 [A0A0L8RDZ1_SACEU] or TGL5 [YOR081C] | -
TAG lipase (1-18:0, 2-16:1, 3-16:0), lipid particle | triglyceride (1-18:0, 2-16:1, 3-16:0) + H2O => H+ + palmitate + diglyceride (1-18:0, 2-16:1) | lipid particle | 3.1.1.-, 3.1.1.3 | LDH1 [A0A0L8RLX5_SACEU] or TGL4 [Saccharomyces_eubayanus@Seq_261] or TGL3 [A0A0L8RDZ1_SACEU] or TGL5 [YOR081C] | -
TAG lipase (1-18:0, 2-16:1, 3-16:1), lipid particle | triglyceride (1-18:0, 2-16:1, 3-16:1) + H2O => H+ + palmitoleate + diglyceride (1-18:0, 2-16:1) | lipid particle | 3.1.1.-, 3.1.1.3 | LDH1 [A0A0L8RLX5_SACEU] or TGL4 [Saccharomyces_eubayanus@Seq_261] or TGL3 [A0A0L8RDZ1_SACEU] or TGL5 [YOR081C] | -
TAG lipase (1-18:0, 2-16:1, 3-18:0), lipid particle | triglyceride (1-18:0, 2-16:1, 3-18:0) + H2O => H+ + stearate + diglyceride (1-18:0, 2-16:1) | lipid particle | 3.1.1.-, 3.1.1.3 | LDH1 [A0A0L8RLX5_SACEU] or TGL4 [Saccharomyces_eubayanus@Seq_261] or TGL3 [A0A0L8RDZ1_SACEU] or TGL5 [YOR081C] | -
TAG lipase (1-18:0, 2-16:1, 3-18:1), lipid particle | triglyceride (1-18:0, 2-16:1, 3-18:1) + H2O => H+ + oleate + diglyceride (1-18:0, 2-16:1) | lipid particle | 3.1.1.-, 3.1.1.3 | LDH1 [A0A0L8RLX5_SACEU] or TGL4 [Saccharomyces_eubayanus@Seq_261] or TGL3 [A0A0L8RDZ1_SACEU] or TGL5 [YOR081C] | -
TAG lipase (1-18:1, 2-16:1, 3-16:0), lipid particle | triglyceride (1-18:1, 2-16:1, 3-16:0) + H2O => H+ + palmitate + diglyceride (1-18:1, 2-16:1) | lipid particle | 3.1.1.-, 3.1.1.3 | LDH1 [A0A0L8RLX5_SACEU] or TGL4 [Saccharomyces_eubayanus@Seq_261] or TGL3 [A0A0L8RDZ1_SACEU] or TGL5 [YOR081C] | -
TAG lipase (1-18:1, 2-16:1, 3-16:1), lipid particle | triglyceride (1-18:1, 2-16:1, 3-16:1) + H2O => H+ + palmitoleate + diglyceride (1-18:1, 2-16:1) | lipid particle | 3.1.1.-, 3.1.1.3 | LDH1 [A0A0L8RLX5_SACEU] or TGL4 [Saccharomyces_eubayanus@Seq_261] or TGL3 [A0A0L8RDZ1_SACEU] or TGL5 [YOR081C] | -
TAG lipase (1-18:1, 2-16:1, 3-18:0), lipid particle | triglyceride (1-18:1, 2-16:1, 3-18:0) + H2O => H+ + stearate + diglyceride (1-18:1, 2-16:1) | lipid particle | 3.1.1.-, 3.1.1.3 | LDH1 [A0A0L8RLX5_SACEU] or TGL4 [Saccharomyces_eubayanus@Seq_261] or TGL3 [A0A0L8RDZ1_SACEU] or TGL5 [YOR081C] | -
TAG lipase (1-18:1, 2-16:1, 3-18:1), lipid particle | triglyceride (1-18:1, 2-16:1, 3-18:1) + H2O => H+ + oleate + diglyceride (1-18:1, 2-16:1) | lipid particle | 3.1.1.-, 3.1.1.3 | LDH1 [A0A0L8RLX5_SACEU] or TGL4 [Saccharomyces_eubayanus@Seq_261] or TGL3 [A0A0L8RDZ1_SACEU] or TGL5 [YOR081C] | -
TAG lipase (1-16:0, 2-18:1, 3-16:0), lipid particle | triglyceride (1-16:0, 2-18:1, 3-16:0) + H2O => H+ + palmitate + diglyceride (1-16:0, 2-18:1) | lipid particle | 3.1.1.-, 3.1.1.3 | LDH1 [A0A0L8RLX5_SACEU] or TGL4 [Saccharomyces_eubayanus@Seq_261] or TGL3 [A0A0L8RDZ1_SACEU] or TGL5 [YOR081C] | -
TAG lipase (1-16:0, 2-18:1, 3-16:1), lipid particle | triglyceride (1-16:0, 2-18:1, 3-16:1) + H2O => H+ + palmitoleate + diglyceride (1-16:0, 2-18:1) | lipid particle | 3.1.1.-, 3.1.1.3 | LDH1 [A0A0L8RLX5_SACEU] or TGL4 [Saccharomyces_eubayanus@Seq_261] or TGL3 [A0A0L8RDZ1_SACEU] or TGL5 [YOR081C] | -
TAG lipase (1-16:0, 2-18:1, 3-18:0), lipid particle | triglyceride (1-16:0, 2-18:1, 3-18:0) + H2O => H+ + stearate + diglyceride (1-16:0, 2-18:1) | lipid particle | 3.1.1.-, 3.1.1.3 | LDH1 [A0A0L8RLX5_SACEU] or TGL4 [Saccharomyces_eubayanus@Seq_261] or TGL3 [A0A0L8RDZ1_SACEU] or TGL5 [YOR081C] | -
TAG lipase (1-16:0, 2-18:1, 3-18:1), lipid particle | triglyceride (1-16:0, 2-18:1, 3-18:1) + H2O => H+ + oleate + diglyceride (1-16:0, 2-18:1) | lipid particle | 3.1.1.-, 3.1.1.3 | LDH1 [A0A0L8RLX5_SACEU] or TGL4 [Saccharomyces_eubayanus@Seq_261] or TGL3 [A0A0L8RDZ1_SACEU] or TGL5 [YOR081C] | -
TAG lipase (1-16:1, 2-18:1, 3-16:0), lipid particle | triglyceride (1-16:1, 2-18:1, 3-16:0) + H2O => H+ + palmitate + diglyceride (1-16:1, 2-18:1) | lipid particle | 3.1.1.-, 3.1.1.3 | LDH1 [A0A0L8RLX5_SACEU] or TGL4 [Saccharomyces_eubayanus@Seq_261] or TGL3 [A0A0L8RDZ1_SACEU] or TGL5 [YOR081C] | -
TAG lipase (1-16:1, 2-18:1, 3-16:1), lipid particle | triglyceride (1-16:1, 2-18:1, 3-16:1) + H2O => H+ + palmitoleate + diglyceride (1-16:1, 2-18:1) | lipid particle | 3.1.1.-, 3.1.1.3 | LDH1 [A0A0L8RLX5_SACEU] or TGL4 [Saccharomyces_eubayanus@Seq_261] or TGL3 [A0A0L8RDZ1_SACEU] or TGL5 [YOR081C] | -
TAG lipase (1-16:1, 2-18:1, 3-18:0), lipid particle | triglyceride (1-16:1, 2-18:1, 3-18:0) + H2O => H+ + stearate + diglyceride (1-16:1, 2-18:1) | lipid particle | 3.1.1.-, 3.1.1.3 | LDH1 [A0A0L8RLX5_SACEU] or TGL4 [Saccharomyces_eubayanus@Seq_261] or TGL3 [A0A0L8RDZ1_SACEU] or TGL5 [YOR081C] | -
TAG lipase (1-16:1, 2-18:1, 3-18:1), lipid particle | triglyceride (1-16:1, 2-18:1, 3-18:1) + H2O => H+ + oleate + diglyceride (1-16:1, 2-18:1) | lipid particle | 3.1.1.-, 3.1.1.3 | LDH1 [A0A0L8RLX5_SACEU] or TGL4 [Saccharomyces_eubayanus@Seq_261] or TGL3 [A0A0L8RDZ1_SACEU] or TGL5 [YOR081C] | -
TAG lipase (1-18:0, 2-18:1, 3-16:0), lipid particle | triglyceride (1-18:0, 2-18:1, 3-16:0) + H2O => H+ + palmitate + diglyceride (1-18:0, 2-18:1) | lipid particle | 3.1.1.-, 3.1.1.3 | LDH1 [A0A0L8RLX5_SACEU] or TGL4 [Saccharomyces_eubayanus@Seq_261] or TGL3 [A0A0L8RDZ1_SACEU] or TGL5 [YOR081C] | -
TAG lipase (1-18:0, 2-18:1, 3-16:1), lipid particle | triglyceride (1-18:0, 2-18:1, 3-16:1) + H2O => H+ + palmitoleate + diglyceride (1-18:0, 2-18:1) | lipid particle | 3.1.1.-, 3.1.1.3 | LDH1 [A0A0L8RLX5_SACEU] or TGL4 [Saccharomyces_eubayanus@Seq_261] or TGL3 [A0A0L8RDZ1_SACEU] or TGL5 [YOR081C] | -
TAG lipase (1-18:0, 2-18:1, 3-18:0), lipid particle | triglyceride (1-18:0, 2-18:1, 3-18:0) + H2O => H+ + stearate + diglyceride (1-18:0, 2-18:1) | lipid particle | 3.1.1.-, 3.1.1.3 | LDH1 [A0A0L8RLX5_SACEU] or TGL4 [Saccharomyces_eubayanus@Seq_261] or TGL3 [A0A0L8RDZ1_SACEU] or TGL5 [YOR081C] | -
TAG lipase (1-18:0, 2-18:1, 3-18:1), lipid particle | triglyceride (1-18:0, 2-18:1, 3-18:1) + H2O => H+ + oleate + diglyceride (1-18:0, 2-18:1) | lipid particle | 3.1.1.-, 3.1.1.3 | LDH1 [A0A0L8RLX5_SACEU] or TGL4 [Saccharomyces_eubayanus@Seq_261] or TGL3 [A0A0L8RDZ1_SACEU] or TGL5 [YOR081C] | -
TAG lipase (1-18:1, 2-18:1, 3-16:0), lipid particle | triglyceride (1-18:1, 2-18:1, 3-16:0) + H2O => H+ + palmitate + diglyceride (1-18:1, 2-18:1) | lipid particle | 3.1.1.-, 3.1.1.3 | LDH1 [A0A0L8RLX5_SACEU] or TGL4 [Saccharomyces_eubayanus@Seq_261] or TGL3 [A0A0L8RDZ1_SACEU] or TGL5 [YOR081C] | -
TAG lipase (1-18:1, 2-18:1, 3-16:1), lipid particle | triglyceride (1-18:1, 2-18:1, 3-16:1) + H2O => H+ + palmitoleate + diglyceride (1-18:1, 2-18:1) | lipid particle | 3.1.1.-, 3.1.1.3 | LDH1 [A0A0L8RLX5_SACEU] or TGL4 [Saccharomyces_eubayanus@Seq_261] or TGL3 [A0A0L8RDZ1_SACEU] or TGL5 [YOR081C] | -
TAG lipase (1-18:1, 2-18:1, 3-18:0), lipid particle | triglyceride (1-18:1, 2-18:1, 3-18:0) + H2O => H+ + stearate + diglyceride (1-18:1, 2-18:1) | lipid particle | 3.1.1.-, 3.1.1.3 | LDH1 [A0A0L8RLX5_SACEU] or TGL4 [Saccharomyces_eubayanus@Seq_261] or TGL3 [A0A0L8RDZ1_SACEU] or TGL5 [YOR081C] | -
TAG lipase (1-18:1, 2-18:1, 3-18:1), lipid particle | triglyceride (1-18:1, 2-18:1, 3-18:1) + H2O => H+ + oleate + diglyceride (1-18:1, 2-18:1) | lipid particle | 3.1.1.-, 3.1.1.3 | LDH1 [A0A0L8RLX5_SACEU] or TGL4 [Saccharomyces_eubayanus@Seq_261] or TGL3 [A0A0L8RDZ1_SACEU] or TGL5 [YOR081C] | -
PC phospholipase A2 (1-16:0, 2-16:1), lipid particle | H2O + phosphatidylcholine (1-16:0, 2-16:1) => H+ + palmitoleate + 1-acylglycerophosphocholine (16:0) | lipid particle | 3.1.1.3 | TGL4 [Saccharomyces_eubayanus@Seq_261] | -
PC phospholipase A2 (1-16:1, 2-16:1), lipid particle | H2O + phosphatidylcholine (1-16:1, 2-16:1) => H+ + palmitoleate + 1-acylglycerophosphocholine (16:1) | lipid particle | 3.1.1.3 | TGL4 [Saccharomyces_eubayanus@Seq_261] | -
PC phospholipase A2 (1-18:0, 2-16:1), lipid particle | H2O + phosphatidylcholine (1-18:0, 2-16:1) => H+ + palmitoleate + 1-acylglycerophosphocholine (18:0) | lipid particle | 3.1.1.3 | TGL4 [Saccharomyces_eubayanus@Seq_261] | -
PC phospholipase A2 (1-18:1, 2-16:1), lipid particle | H2O + phosphatidylcholine (1-18:1, 2-16:1) => H+ + palmitoleate + 1-acylglycerophosphocholine (18:1) | lipid particle | 3.1.1.3 | TGL4 [Saccharomyces_eubayanus@Seq_261] | -
PC phospholipase A2 (1-16:0, 2-18:1), lipid particle | H2O + phosphatidylcholine (1-16:0, 2-18:1) => H+ + oleate + 1-acylglycerophosphocholine (16:0) | lipid particle | 3.1.1.3 | TGL4 [Saccharomyces_eubayanus@Seq_261] | -
PC phospholipase A2 (1-16:1, 2-18:1), lipid particle | H2O + phosphatidylcholine (1-16:1, 2-18:1) => H+ + oleate + 1-acylglycerophosphocholine (16:1) | lipid particle | 3.1.1.3 | TGL4 [Saccharomyces_eubayanus@Seq_261] | -
PC phospholipase A2 (1-18:0, 2-18:1), lipid particle | H2O + phosphatidylcholine (1-18:0, 2-18:1) => H+ + oleate + 1-acylglycerophosphocholine (18:0) | lipid particle | 3.1.1.3 | TGL4 [Saccharomyces_eubayanus@Seq_261] | -
PC phospholipase A2 (1-18:1, 2-18:1), lipid particle | H2O + phosphatidylcholine (1-18:1, 2-18:1) => H+ + oleate + 1-acylglycerophosphocholine (18:1) | lipid particle | 3.1.1.3 | TGL4 [Saccharomyces_eubayanus@Seq_261] | -
PE phospholipase A2 (1-16:0, 2-16:1), lipid particle | H2O + phosphatidylethanolamine (1-16:0, 2-16:1) => H+ + palmitoleate + 1-acylglycerophosphoethanolamine (16:0) | lipid particle | 3.1.1.3 | TGL4 [Saccharomyces_eubayanus@Seq_261] | -
PE phospholipase A2 (1-16:1, 2-16:1), lipid particle | H2O + phosphatidylethanolamine (1-16:1, 2-16:1) => H+ + palmitoleate + 1-acylglycerophosphoethanolamine (16:1) | lipid particle | 3.1.1.3 | TGL4 [Saccharomyces_eubayanus@Seq_261] | -
PE phospholipase A2 (1-18:0, 2-16:1), lipid particle | H2O + phosphatidylethanolamine (1-18:0, 2-16:1) => H+ + palmitoleate + 1-acylglycerophosphoethanolamine (18:0) | lipid particle | 3.1.1.3 | TGL4 [Saccharomyces_eubayanus@Seq_261] | -
PE phospholipase A2 (1-18:1, 2-16:1), lipid particle | H2O + phosphatidylethanolamine (1-18:1, 2-16:1) => H+ + palmitoleate + 1-acylglycerophosphoethanolamine (18:1) | lipid particle | 3.1.1.3 | TGL4 [Saccharomyces_eubayanus@Seq_261] | -
PE phospholipase A2 (1-16:0, 2-18:1), lipid particle | H2O + phosphatidylethanolamine (1-16:0, 2-18:1) => H+ + oleate + 1-acylglycerophosphoethanolamine (16:0) | lipid particle | 3.1.1.3 | TGL4 [Saccharomyces_eubayanus@Seq_261] | -
PE phospholipase A2 (1-16:1, 2-18:1), lipid particle | H2O + phosphatidylethanolamine (1-16:1, 2-18:1) => H+ + oleate + 1-acylglycerophosphoethanolamine (16:1) | lipid particle | 3.1.1.3 | TGL4 [Saccharomyces_eubayanus@Seq_261] | -
PE phospholipase A2 (1-18:0, 2-18:1), lipid particle | H2O + phosphatidylethanolamine (1-18:0, 2-18:1) => H+ + oleate + 1-acylglycerophosphoethanolamine (18:0) | lipid particle | 3.1.1.3 | TGL4 [Saccharomyces_eubayanus@Seq_261] | -
PE phospholipase A2 (1-18:1, 2-18:1), lipid particle | H2O + phosphatidylethanolamine (1-18:1, 2-18:1) => H+ + oleate + 1-acylglycerophosphoethanolamine (18:1) | lipid particle | 3.1.1.3 | TGL4 [Saccharomyces_eubayanus@Seq_261] | -
1-acyl-sn-glycerol-3-phosphate acyltransferase (1-16:0, 2-18:1), lipid particle (No1) | oleoyl-CoA [lipid particle] + 1-acyl-sn-glycerol 3-phosphate (16:0) [lipid particle] + 0.0037037 prot_A0A0L8RLC1 [cytoplasm] => CoA [lipid particle] + phosphatidate (1-16:0, 2-18:1) [lipid particle] | several | - | SLC1 [A0A0L8RLC1_SACEU] | -
1-acyl-sn-glycerol-3-phosphate acyltransferase (1-16:1, 2-18:1), lipid particle (No1) | oleoyl-CoA [lipid particle] + 1-acyl-sn-glycerol 3-phosphate (16:1) [lipid particle] + 0.0037037 prot_A0A0L8RLC1 [cytoplasm] => CoA [lipid particle] + phosphatidate (1-16:1, 2-18:1) [lipid particle] | several | - | SLC1 [A0A0L8RLC1_SACEU] | -
1-acyl-sn-glycerol-3-phosphate acyltransferase (1-18:0, 2-18:1), lipid particle (No1) | oleoyl-CoA [lipid particle] + 1-acyl-sn-glycerol 3-phosphate (18:0) [lipid particle] + 0.0037037 prot_A0A0L8RLC1 [cytoplasm] => CoA [lipid particle] + phosphatidate (1-18:0, 2-18:1) [lipid particle] | several | - | SLC1 [A0A0L8RLC1_SACEU] | -
1-acyl-sn-glycerol-3-phosphate acyltransferase (1-18:1, 2-18:1), lipid particle (No1) | oleoyl-CoA [lipid particle] + 1-acyl-sn-glycerol 3-phosphate (18:1) [lipid particle] + 0.0037037 prot_A0A0L8RLC1 [cytoplasm] => CoA [lipid particle] + phosphatidate (1-18:1, 2-18:1) [lipid particle] | several | - | SLC1 [A0A0L8RLC1_SACEU] | -
acyl-CoA:sterol acyltransferase (oleoyl-CoA:episterol), ER membrane | oleoyl-CoA + episterol => CoA + episteryl oleate | endoplasmic reticulum membrane | 2.3.1.26 | ARE1 [YCR048W] | -
acyl-CoA:sterol acyltransferase (oleoyl-CoA:episterol), ER membrane (reversible) | CoA + episteryl oleate => oleoyl-CoA + episterol | endoplasmic reticulum membrane | 2.3.1.26 | ARE1 [YCR048W] | -
acyl-CoA:sterol acyltransferase (oleoyl-CoA:ergosterol), ER membrane | oleoyl-CoA + ergosterol => CoA + ergosteryl oleate | endoplasmic reticulum membrane | 2.3.1.26 | ARE1 [YCR048W] or ARE2 [A0A0L8RME6_SACEU] | -
acyl-CoA:sterol acyltransferase (oleoyl-CoA:ergosterol), ER membrane (reversible) | CoA + ergosteryl oleate => oleoyl-CoA + ergosterol | endoplasmic reticulum membrane | 2.3.1.26 | ARE1 [YCR048W] or ARE2 [A0A0L8RME6_SACEU] | -
acyl-CoA:sterol acyltransferase (oleoyl-CoA:fecosterol), ER membrane | oleoyl-CoA + fecosterol => CoA + fecosteryl oleate | endoplasmic reticulum membrane | 2.3.1.26 | ARE1 [YCR048W] | -
acyl-CoA:sterol acyltransferase (oleoyl-CoA:fecosterol), ER membrane (reversible) | CoA + fecosteryl oleate => oleoyl-CoA + fecosterol | endoplasmic reticulum membrane | 2.3.1.26 | ARE1 [YCR048W] | -
acyl-CoA:sterol acyltransferase (oleoyl-CoA:lanosterol), ER membrane | oleoyl-CoA + lanosterol => CoA + lanosteryl oleate | endoplasmic reticulum membrane | 2.3.1.26 | ARE1 [YCR048W] | -
acyl-CoA:sterol acyltransferase (oleoyl-CoA:lanosterol), ER membrane (reversible) | CoA + lanosteryl oleate => oleoyl-CoA + lanosterol | endoplasmic reticulum membrane | 2.3.1.26 | ARE1 [YCR048W] | -
acyl-CoA:sterol acyltransferase (oleoyl-CoA:zymosterol), ER membrane | oleoyl-CoA + zymosterol => CoA + zymosteryl oleate | endoplasmic reticulum membrane | 2.3.1.26 | ARE1 [YCR048W] | -
acyl-CoA:sterol acyltransferase (oleoyl-CoA:zymosterol), ER membrane (reversible) | CoA + zymosteryl oleate => oleoyl-CoA + zymosterol | endoplasmic reticulum membrane | 2.3.1.26 | ARE1 [YCR048W] | -
diacylglycerol acyltransferase (1-16:0, 2-16:1, 3-18:1), ER membrane | oleoyl-CoA + diglyceride (1-16:0, 2-16:1) => CoA + triglyceride (1-16:0, 2-16:1, 3-18:1) | endoplasmic reticulum membrane | 2.3.1.20, 2.3.1.22, 2.3.1.26 | ARE1 [YCR048W] or ARE2 [A0A0L8RME6_SACEU] or DGA1 [A0A0L8RBC1_SACEU] | -
diacylglycerol acyltransferase (1-16:0, 2-18:1, 3-18:1), ER membrane | oleoyl-CoA + diglyceride (1-16:0, 2-18:1) => CoA + triglyceride (1-16:0, 2-18:1, 3-18:1) | endoplasmic reticulum membrane | 2.3.1.20, 2.3.1.22, 2.3.1.26 | ARE1 [YCR048W] or ARE2 [A0A0L8RME6_SACEU] or DGA1 [A0A0L8RBC1_SACEU] | -
diacylglycerol acyltransferase (1-16:1, 2-16:1, 3-18:1), ER membrane | oleoyl-CoA + diglyceride (1-16:1, 2-16:1) => CoA + triglyceride (1-16:1, 2-16:1, 3-18:1) | endoplasmic reticulum membrane | 2.3.1.20, 2.3.1.22, 2.3.1.26 | ARE1 [YCR048W] or ARE2 [A0A0L8RME6_SACEU] or DGA1 [A0A0L8RBC1_SACEU] | -
diacylglycerol acyltransferase (1-16:1, 2-18:1, 3-18:1), ER membrane | oleoyl-CoA + diglyceride (1-16:1, 2-18:1) => CoA + triglyceride (1-16:1, 2-18:1, 3-18:1) | endoplasmic reticulum membrane | 2.3.1.20, 2.3.1.22, 2.3.1.26 | ARE1 [YCR048W] or ARE2 [A0A0L8RME6_SACEU] or DGA1 [A0A0L8RBC1_SACEU] | -
diacylglycerol acyltransferase (1-18:0, 2-16:1, 3-18:1), ER membrane | oleoyl-CoA + diglyceride (1-18:0, 2-16:1) => CoA + triglyceride (1-18:0, 2-16:1, 3-18:1) | endoplasmic reticulum membrane | 2.3.1.20, 2.3.1.22, 2.3.1.26 | ARE1 [YCR048W] or ARE2 [A0A0L8RME6_SACEU] or DGA1 [A0A0L8RBC1_SACEU] | -
diacylglycerol acyltransferase (1-18:0, 2-18:1, 3-18:1), ER membrane | oleoyl-CoA + diglyceride (1-18:0, 2-18:1) => CoA + triglyceride (1-18:0, 2-18:1, 3-18:1) | endoplasmic reticulum membrane | 2.3.1.20, 2.3.1.22, 2.3.1.26 | ARE1 [YCR048W] or ARE2 [A0A0L8RME6_SACEU] or DGA1 [A0A0L8RBC1_SACEU] | -
diacylglycerol acyltransferase (1-18:1, 2-16:1, 3-18:1), ER membrane | oleoyl-CoA + diglyceride (1-18:1, 2-16:1) => CoA + triglyceride (1-18:1, 2-16:1, 3-18:1) | endoplasmic reticulum membrane | 2.3.1.20, 2.3.1.22, 2.3.1.26 | ARE1 [YCR048W] or ARE2 [A0A0L8RME6_SACEU] or DGA1 [A0A0L8RBC1_SACEU] | -
diacylglycerol acyltransferase (1-18:1, 2-18:1, 3-18:1), ER membrane | oleoyl-CoA + diglyceride (1-18:1, 2-18:1) => CoA + triglyceride (1-18:1, 2-18:1, 3-18:1) | endoplasmic reticulum membrane | 2.3.1.20, 2.3.1.22, 2.3.1.26 | ARE1 [YCR048W] or ARE2 [A0A0L8RME6_SACEU] or DGA1 [A0A0L8RBC1_SACEU] | -
acyl-CoA:sterol acyltransferase (palmitoleoyl-CoA:zymosterol), ER membrane | palmitoleoyl-CoA(4-) + zymosterol => CoA + zymosteryl palmitoleate | endoplasmic reticulum membrane | 2.3.1.26 | ARE1 [YCR048W] | -
acyl-CoA:sterol acyltransferase (palmitoleoyl-CoA:zymosterol), ER membrane (reversible) | CoA + zymosteryl palmitoleate => palmitoleoyl-CoA(4-) + zymosterol | endoplasmic reticulum membrane | 2.3.1.26 | ARE1 [YCR048W] | -
acyl-CoA:sterol acyltransferase (palmitoleoyl-CoA:episterol), ER membrane | palmitoleoyl-CoA(4-) + episterol => CoA + episteryl palmitoleate | endoplasmic reticulum membrane | 2.3.1.26 | ARE1 [YCR048W] | -
acyl-CoA:sterol acyltransferase (palmitoleoyl-CoA:episterol), ER membrane (reversible) | CoA + episteryl palmitoleate => palmitoleoyl-CoA(4-) + episterol | endoplasmic reticulum membrane | 2.3.1.26 | ARE1 [YCR048W] | -
acyl-CoA:sterol acyltransferase (palmitoleoyl-CoA:ergosterol), ER membrane | palmitoleoyl-CoA(4-) + ergosterol => CoA + ergosteryl palmitoleate | endoplasmic reticulum membrane | 2.3.1.26 | ARE1 [YCR048W] or ARE2 [A0A0L8RME6_SACEU] | -
acyl-CoA:sterol acyltransferase (palmitoleoyl-CoA:ergosterol), ER membrane (reversible) | CoA + ergosteryl palmitoleate => palmitoleoyl-CoA(4-) + ergosterol | endoplasmic reticulum membrane | 2.3.1.26 | ARE1 [YCR048W] or ARE2 [A0A0L8RME6_SACEU] | -
acyl-CoA:sterol acyltransferase (palmitoleoyl-CoA:fecosterol), ER membrane | palmitoleoyl-CoA(4-) + fecosterol => CoA + fecosteryl palmitoleate | endoplasmic reticulum membrane | 2.3.1.26 | ARE1 [YCR048W] | -
acyl-CoA:sterol acyltransferase (palmitoleoyl-CoA:fecosterol), ER membrane (reversible) | CoA + fecosteryl palmitoleate => palmitoleoyl-CoA(4-) + fecosterol | endoplasmic reticulum membrane | 2.3.1.26 | ARE1 [YCR048W] | -
acyl-CoA:sterol acyltransferase (palmitoleoyl-CoA:lanosterol), ER membrane | palmitoleoyl-CoA(4-) + lanosterol => CoA + lanosteryl palmitoleate | endoplasmic reticulum membrane | 2.3.1.26 | ARE1 [YCR048W] | -
acyl-CoA:sterol acyltransferase (palmitoleoyl-CoA:lanosterol), ER membrane (reversible) | CoA + lanosteryl palmitoleate => palmitoleoyl-CoA(4-) + lanosterol | endoplasmic reticulum membrane | 2.3.1.26 | ARE1 [YCR048W] | -
diacylglycerol acyltransferase (1-16:0, 2-16:1, 3-16:1), ER membrane | palmitoleoyl-CoA(4-) + diglyceride (1-16:0, 2-16:1) => CoA + triglyceride (1-16:0, 2-16:1, 3-16:1) | endoplasmic reticulum membrane | 2.3.1.20, 2.3.1.22, 2.3.1.26 | ARE1 [YCR048W] or ARE2 [A0A0L8RME6_SACEU] or DGA1 [A0A0L8RBC1_SACEU] | -
diacylglycerol acyltransferase (1-16:0, 2-18:1, 3-16:1), ER membrane | palmitoleoyl-CoA(4-) + diglyceride (1-16:0, 2-18:1) => CoA + triglyceride (1-16:0, 2-18:1, 3-16:1) | endoplasmic reticulum membrane | 2.3.1.20, 2.3.1.22, 2.3.1.26 | ARE1 [YCR048W] or ARE2 [A0A0L8RME6_SACEU] or DGA1 [A0A0L8RBC1_SACEU] | -
diacylglycerol acyltransferase (1-16:1, 2-16:1, 3-16:1), ER membrane | palmitoleoyl-CoA(4-) + diglyceride (1-16:1, 2-16:1) => CoA + triglyceride (1-16:1, 2-16:1, 3-16:1) | endoplasmic reticulum membrane | 2.3.1.20, 2.3.1.22, 2.3.1.26 | ARE1 [YCR048W] or ARE2 [A0A0L8RME6_SACEU] or DGA1 [A0A0L8RBC1_SACEU] | -
diacylglycerol acyltransferase (1-16:1, 2-18:1, 3-16:1), ER membrane | palmitoleoyl-CoA(4-) + diglyceride (1-16:1, 2-18:1) => CoA + triglyceride (1-16:1, 2-18:1, 3-16:1) | endoplasmic reticulum membrane | 2.3.1.20, 2.3.1.22, 2.3.1.26 | ARE1 [YCR048W] or ARE2 [A0A0L8RME6_SACEU] or DGA1 [A0A0L8RBC1_SACEU] | -
diacylglycerol acyltransferase (1-18:0, 2-16:1, 3-16:1), ER membrane | palmitoleoyl-CoA(4-) + diglyceride (1-18:0, 2-16:1) => CoA + triglyceride (1-18:0, 2-16:1, 3-16:1) | endoplasmic reticulum membrane | 2.3.1.20, 2.3.1.22, 2.3.1.26 | ARE1 [YCR048W] or ARE2 [A0A0L8RME6_SACEU] or DGA1 [A0A0L8RBC1_SACEU] | -
diacylglycerol acyltransferase (1-18:0, 2-18:1, 3-16:1), ER membrane | palmitoleoyl-CoA(4-) + diglyceride (1-18:0, 2-18:1) => CoA + triglyceride (1-18:0, 2-18:1, 3-16:1) | endoplasmic reticulum membrane | 2.3.1.20, 2.3.1.22, 2.3.1.26 | ARE1 [YCR048W] or ARE2 [A0A0L8RME6_SACEU] or DGA1 [A0A0L8RBC1_SACEU] | -
diacylglycerol acyltransferase (1-18:1, 2-16:1, 3-16:1), ER membrane | palmitoleoyl-CoA(4-) + diglyceride (1-18:1, 2-16:1) => CoA + triglyceride (1-18:1, 2-16:1, 3-16:1) | endoplasmic reticulum membrane | 2.3.1.20, 2.3.1.22, 2.3.1.26 | ARE1 [YCR048W] or ARE2 [A0A0L8RME6_SACEU] or DGA1 [A0A0L8RBC1_SACEU] | -
diacylglycerol acyltransferase (1-18:1, 2-18:1, 3-16:1), ER membrane | palmitoleoyl-CoA(4-) + diglyceride (1-18:1, 2-18:1) => CoA + triglyceride (1-18:1, 2-18:1, 3-16:1) | endoplasmic reticulum membrane | 2.3.1.20, 2.3.1.22, 2.3.1.26 | ARE1 [YCR048W] or ARE2 [A0A0L8RME6_SACEU] or DGA1 [A0A0L8RBC1_SACEU] | -

Genes: ARE1, ARE2, ERG24, ERG5, ERG26, ERG27, ERG25, ERG3, ERG2, ERG4, ERG7, ERG1, ERG9, DGA1, TGL1, YEH1, LDH1, TGL4, TGL3, TGL5, ATG15, ERG11, NCP1, ERG6, SLC1

Subsystem: Steroid biosynthesis